EMBL GEMs Variovorax soli NBRC 106424: Glycolysis
Organism: Variovorax soli NBRC 106424
3 reactions and 2 genes.
The model file names no subsystems; reactions are grouped by the subsystem or pathway that their identifiers have in BiGG, VMH, KEGG or MetaCyc, so a group may be only a fragment of its pathway.

1. Dehydrogluconokinase, EC 2.7.1.13
   ATP + 2 H+ + 2-Dehydro-D-gluconate → ADP + 6-Phospho-2-dehydro-D-gluconate  (cytosol)
   Genes: WP_068640929.1

2. Phosphogluconate 2 dehydrogenase, EC 1.1.1.43
   NADPH + 6-Phospho-2-dehydro-D-gluconate ⇌ 6-Phospho-D-gluconate + 2 H+ + NADP+  (cytosol)
   Genes: WP_068640930.1

3. GADktpp, EC 1.1.99.3
   FAD [cytosol] + D-Gluconate [periplasm] ⇌ FADH2 [cytosol] + 2-Dehydro-D-gluconate [periplasm]